Glutathione metabolism in unclassified Clostridiales 5 (metagenomic species pangenome msp_0453)
Subsystem of Gut microbiome atlas model msp_0453, a genome-scale metabolic model of unclassified Clostridiales 5 (metagenomic species pangenome msp_0453). It holds 3 reactions.
The model file names no subsystems; reactions are grouped by the subsystem or pathway that their identifiers have in BiGG, VMH, KEGG or MetaCyc, so a group may be only a fragment of its pathway.

1. glutathione hydralase (periplasmic) (rxn00350), EC 2.3.2.2, 3.4.11.4
   H2O + GSH <-> L-Glutamate + Cys-Gly  (cytosol)

2. membrane alanyl aminopeptidase (rxn00650), EC 3.4.11.2, 3.4.11.1, 3.4.11.23, 3.4.13.3
   H2O + Cys-Gly <-> Glycine + L-Cysteine  (cytosol)

3. S-adenosylmethioninamine:cadaverine 3-aminopropyltransferase (rxn12049), EC 2.5.1.16
   S-Adenosylmethioninamine + Cadaverine -> H+ + 5-Methylthioadenosine + Aminopropylcadaverine  (cytosol)